Organism: Massilia atriviolacea. Proteins placed by automatic annotation (unreviewed entries).

Member: glycine hydroxymethyltransferase (EC 2.1.2.1). Genes: glyA (EJB06_19305, A0A430HIH0)
  (6R)-5,10-methylene-5,6,7,8-tetrahydrofolate + glycine + H2O = (6S)-5,6,7,8-tetrahydrofolate + L-serine [RHEA:15481]
Member: methylenetetrahydrofolate reductase (NADH) (EC 1.5.1.54); methylenetetrahydrofolate reductase [NAD(P)H] (EC 1.5.1.20). Genes: metF (EJB06_28025, A0A430HE05)
  (6S)-5-methyl-5,6,7,8-tetrahydrofolate + NAD(+) = (6R)-5,10-methylene-5,6,7,8-tetrahydrofolate + NADH + H(+) [RHEA:19821]
Member: methenyltetrahydrofolate cyclohydrolase (EC 3.5.4.9); methylenetetrahydrofolate dehydrogenase (NADP(+)) (EC 1.5.1.5). Genes: folD (EJB06_18555, A0A430HJI3)
  (6R)-5,10-methenyltetrahydrofolate + H2O = (6R)-10-formyltetrahydrofolate + H(+) [RHEA:23700]
  (6R)-5,10-methylene-5,6,7,8-tetrahydrofolate + NADP(+) = (6R)-5,10-methenyltetrahydrofolate + NADPH [RHEA:22812]

Pathway: tetrahydrofolate interconversion (one-carbon metabolism) in Massilia atriviolacea.
